# Cysteine and methionine metabolism - Candidatus Reidiella endopervernicosa
KEGG pathway rev00270
Organism: Candidatus Reidiella endopervernicosa (Prokaryotes > Bacteria > other Gammaproteobacteria > Reidiella)
Projected from a reference pathway through KEGG orthologs, so not all of it need apply to this organism.
Class: Metabolism > Amino acid metabolism

Methionine biosynthesis, aspartate => homoserine => methionine (module M00017, partly present)
Step 1: L-Aspartate => 4-Phospho-L-aspartate. ATP + L-Aspartate <=> ADP + 4-Phospho-L-aspartate (R00480, EC 2.7.2.4). Catalysed by aspartate kinase: HUE57_14380.
Step 2: 4-Phospho-L-aspartate => L-Aspartate 4-semialdehyde. L-Aspartate 4-semialdehyde + Orthophosphate + NADP+ <=> 4-Phospho-L-aspartate + NADPH + H+ (R02291, EC 1.2.1.11). Catalysed by aspartate-semialdehyde dehydrogenase: asd (HUE57_08545), HUE57_08550.
Step 3: L-Aspartate 4-semialdehyde <=> L-Homoserine. L-Homoserine + NAD+ <=> L-Aspartate 4-semialdehyde + NADH + H+ (R01773, EC 1.1.1.3). Catalysed by homoserine dehydrogenase: HUE57_12805. Alternatively: L-Homoserine + NADP+ <=> L-Aspartate 4-semialdehyde + NADPH + H+ (R01775, EC 1.1.1.3). Catalysed by homoserine dehydrogenase: HUE57_12805.
Step 4: L-Homoserine <=> O-Succinyl-L-homoserine. Reaction R01777. No gene is listed for this step.
Step 5: O-Succinyl-L-homoserine => L-Cystathionine. Reaction R03260. No gene is listed for this step.
Step 6: From the product of step 3: L-Homoserine => O-Phospho-L-homoserine. Reaction R01771. No gene is listed for this step.
Step 7: O-Phospho-L-homoserine => L-Cystathionine. Reaction R13363. No gene is listed for this step.
Step 8: L-Cystathionine => L-Homocysteine. Reaction R01286. No gene is listed for this step.
Step 9: L-Homocysteine => L-Methionine. 5-Methyltetrahydrofolate + L-Homocysteine <=> Tetrahydrofolate + L-Methionine (R00946, EC 2.1.1.13). Catalysed by 5-methyltetrahydrofolate--homocysteine methyltransferase: metH (HUE57_02150).

Methionine degradation (module M00035, partly present)
Step 1: L-Methionine => S-Adenosyl-L-methionine. Orthophosphate + Diphosphate + S-Adenosyl-L-methionine <=> ATP + L-Methionine + H2O (R00177, EC 2.5.1.6). Catalysed by S-adenosylmethionine synthetase: HUE57_00185.
Step 2: S-Adenosyl-L-methionine => S-Adenosyl-L-homocysteine. Reaction R04858. No gene is listed for this step.
Step 3: S-Adenosyl-L-homocysteine => L-Homocysteine. S-Adenosyl-L-homocysteine + H2O <=> Adenosine + L-Homocysteine (R00192, EC 3.13.2.1). Catalysed by adenosylhomocysteinase: HUE57_00190.
Step 4: L-Serine + L-Homocysteine => L-Cystathionine. Reaction R01290. No gene is listed for this step.

Further reactions
S-Adenosylmethioninamine => 5'-Methylthioadenosine. S-Adenosylmethioninamine + Putrescine <=> 5'-Methylthioadenosine + Spermidine (R01920, EC 2.5.1.16). Catalysed by spermidine synthase: HUE57_06765.
5'-Methylthioadenosine => S-Methyl-5-thio-D-ribose 1-phosphate. 5'-Methylthioadenosine + Orthophosphate <=> Adenine + S-Methyl-5-thio-D-ribose 1-phosphate (R01402, EC 2.4.2.28). Catalysed by purine-nucleoside/S-methyl-5'-thioadenosine phosphorylase / adenosine deaminase: pgeF (HUE57_15385).
S-Methyl-5-thio-D-ribose 1-phosphate <=> S-Methyl-5-thio-D-ribulose 1-phosphate (R04420, EC 5.3.1.23). Catalysed by methylthioribose-1-phosphate isomerase: mtnA (HUE57_10425).
L-Serine <=> O-Acetyl-L-serine. L-Serine + Acetyl-CoA <=> O-Acetyl-L-serine + CoA (R00586, EC 2.3.1.30). Catalysed by serine O-acetyltransferase: cysE (HUE57_13865).
Methanethiol => L-Methionine. O-Acetyl-L-homoserine + Methanethiol <=> L-Methionine + Acetate (R00651, EC 2.5.1.49). Catalysed by O-acetylhomoserine (thiol)-lyase: HUE57_01970.
5'-Methylthioadenosine => 5'-S-Methyl-5'-thioinosine. 5'-Methylthioadenosine + H2O <=> 5'-S-Methyl-5'-thioinosine + Ammonia (R09660, EC 3.5.4.31). Catalysed by 5-methylthioadenosine/S-adenosylhomocysteine deaminase: HUE57_10415.
5'-S-Methyl-5'-thioinosine => S-Methyl-5-thio-D-ribose 1-phosphate. 5'-S-Methyl-5'-thioinosine + Orthophosphate <=> Hypoxanthine + S-Methyl-5-thio-D-ribose 1-phosphate (R09668, EC 2.4.2.44). Catalysed by 5'-methylthioinosine phosphorylase: HUE57_12490.
S-Inosyl-L-homocysteine => S-Adenosyl-L-homocysteine. S-Adenosyl-L-homocysteine + H2O <=> S-Inosyl-L-homocysteine + Ammonia (R00193, EC 3.5.4.28). Catalysed by 5-methylthioadenosine/S-adenosylhomocysteine deaminase: HUE57_10415.
O-Acetyl-L-homoserine => L-Homocysteine. O-Acetyl-L-homoserine + Hydrogen sulfide <=> L-Homocysteine + Acetate (R01287, EC 2.5.1.49). Catalysed by O-acetylhomoserine (thiol)-lyase: HUE57_01970.
O-Acetyl-L-homoserine => L-Homocysteine. O-Acetyl-L-homoserine + Thiosulfate + Thioredoxin + H+ <=> L-Homocysteine + Sulfite + Thioredoxin disulfide + Acetate (R02026). Catalysed by O-acetylhomoserine (thiol)-lyase: HUE57_01970.
2-Oxobutanoate <=> (S)-2-Aminobutanoate. (S)-2-Aminobutanoate + 2-Oxoglutarate <=> 2-Oxobutanoate + L-Glutamate (R10991, EC 2.6.1.42). Catalysed by branched-chain amino acid aminotransferase: HUE57_18035.
(S)-2-Aminobutanoate => gamma-L-Glutamyl-L-2-aminobutyrate. ATP + L-Glutamate + (S)-2-Aminobutanoate <=> ADP + Orthophosphate + gamma-L-Glutamyl-L-2-aminobutyrate (R10993, EC 6.3.2.2). Catalysed by glutamate---cysteine ligase: HUE57_04075.
O-Succinyl-L-homoserine => L-Homocysteine. O-Succinyl-L-homoserine + Hydrogen sulfide <=> L-Homocysteine + Succinate (R01288, EC 2.5.1.-). Catalysed by O-succinylhomoserine sulfhydrylase: HUE57_08605.
3-Sulfino-L-alanine => 3-Sulfinylpyruvate. 3-Sulfino-L-alanine + 2-Oxoglutarate <=> 3-Sulfinylpyruvate + L-Glutamate (R02619, EC 2.6.1.1). Catalysed by aspartate aminotransferase: HUE57_10510.
Mercaptopyruvate => Pyruvate. Mercaptopyruvate + Thioredoxin <=> Hydrogen sulfide + Pyruvate + Thioredoxin disulfide (R03105, EC 2.8.1.2). Catalysed by thiosulfate/3-mercaptopyruvate sulfurtransferase: HUE57_09820, HUE57_13175.
L-Cysteine <=> Mercaptopyruvate. L-Cysteine + 2-Oxoglutarate <=> Mercaptopyruvate + Glutamate (R00896, EC 2.6.1.1). Catalysed by aspartate aminotransferase: HUE57_10510.
L-Cysteate <=> 3-Sulfopyruvate. L-Cysteate + 2-Oxoglutarate <=> 3-Sulfopyruvate + L-Glutamate (R02433, EC 2.6.1.1). Catalysed by aspartate aminotransferase: HUE57_10510.
L-Serine => Dehydroalanine. L-Serine <=> Dehydroalanine + H2O (R00590, EC 4.3.1.17). Catalysed by L-serine dehydratase: HUE57_05780.
O-Phospho-L-serine <=> 3-Phosphonooxypyruvate. O-Phospho-L-serine + 2-Oxoglutarate <=> 3-Phosphonooxypyruvate + L-Glutamate (R04173, EC 2.6.1.52). Catalysed by phosphoserine aminotransferase: serC (HUE57_10435).
3-Phosphonooxypyruvate <=> 3-Phospho-D-glycerate. 3-Phospho-D-glycerate + NAD+ <=> 3-Phosphonooxypyruvate + NADH + H+ (R01513, EC 1.1.1.95). Catalysed by D-3-phosphoglycerate dehydrogenase / 2-oxoglutarate reductase: HUE57_10440.
O-Acetyl-L-serine => S-Sulfo-L-cysteine. O-Acetyl-L-serine + Thiosulfate <=> S-Sulfo-L-cysteine + Acetate (R03132, EC 2.5.1.144). Catalysed by S-sulfo-L-cysteine synthase (O-acetyl-L-serine-dependent): cysM (HUE57_12575).
(2R)-3-Sulfolactate <=> 3-Sulfopyruvate. (2R)-3-Sulfolactate + NAD+ <=> 3-Sulfopyruvate + NADH + H+ (R07136, EC 1.1.1.37). Catalysed by malate dehydrogenase: HUE57_12040, HUE57_12045.
